3-deoxy-D-manno-octulosonate biosynthesis in Trinickia dabaoshanensis

Class: Carbohydrate biosynthesis. Proteins placed by automatic annotation (unreviewed entries).

Sub-pathway: 3-deoxy-D-manno-octulosonate from D-ribulose 5-phosphate
Step 2 of 3: 3-deoxy-8-phosphooctulonate synthase (EC 2.5.1.55). Genes: kdsA (C0Z18_01280, A0A2N7W338)
  D-arabinose 5-phosphate + phosphoenolpyruvate + H2O = 3-deoxy-alpha-D-manno-2-octulosonate-8-phosphate + phosphate [RHEA:14053]
